D-gluconate degradation in Ceuthmochares aereus

Class: Carbohydrate acid metabolism. Proteins placed by automatic annotation (unreviewed entries).

Member: gluconokinase (EC 2.7.1.12). Genes: Idnk (CEUAER_R06207, A0A7L4JRC5)
  D-gluconate + ATP = 6-phospho-D-gluconate + ADP + H(+) [RHEA:19433]
